# LOC107428893 targets

Organism: Ziziphus jujuba
Source: PlantRegMap
Method: promoter motif matches that lie in conserved elements or pass the FunTFBS conservation filter

Targets with a functional binding site (FunTFBS) (9):
LOC107405003, LOC107407389, LOC107410530, LOC107417575, LOC107429942, LOC107430769, LOC107431275, LOC107433345, TRNAL-UAA

Targets with a motif in a conserved element (52):
LOC107434115, LOC107411062, LOC107416568, LOC107430590, LOC107405130, LOC107429914, LOC107432485, LOC107422953, LOC107431847, LOC107425740, LOC107405526, LOC107423876, LOC107425122, LOC107425739, LOC107411109, LOC107433718, LOC107411904, LOC107413748, LOC107430240, LOC107420880, LOC107431858, LOC107403522, LOC107422165, LOC107424504, LOC107405125,
LOC107419324, LOC107424698, TRNAN-GUU, LOC107418132, LOC107415913, TRNAW-CCA, LOC107429599, LOC107432471, LOC107429636, LOC107430655, LOC107424989, LOC107430343, LOC107430407, LOC107415163, LOC107415098, LOC107433623, LOC107435373, LOC107426174, LOC107432377, LOC107422959, LOC107426012, LOC107404248, LOC107405410, LOC107404772, LOC107425282,
LOC107414224, LOC107430085

Product: probable WRKY transcription factor 57
